Organism: Chenopodium quinoa
Source: MapMan bin assignment (MapMan store resource 546)

Genes assigned to this bin (2):
- aur62024605-ra
- aur62011759-ra

MapMan bin: RNA processing > organelle machinery > RNA modification > C-to-U RNA editing > PPR-type RNA editing factor activities > RNA editing factor (LPA66)
Identifier: 16.6.2.2.4.53
Parent bin: RNA processing > organelle machinery > RNA modification > C-to-U RNA editing > PPR-type RNA editing factor activities
